Carbohydrate-active enzymes of one genome, by CAZy family (locus or protein name [GenBank protein]).
Glycoside Hydrolases (GH) in 6 proteins; GlycosylTransferases (GT) in 15 proteins; Carbohydrate-Binding Modules (CBM) in 8 proteins

GH13
  ACF3OH_02875 [XID52316.1]
  ACF3OH_02895 [XID52320.1]
  ACF3OH_04820 [XID52652.1]
GH73
  ACF3OH_10265 [XID51055.1]
GHnc
  ACF3OH_06960 [XID53062.1]
GT2
  ACF3OH_01165 [XID51991.1]
  ACF3OH_09885 [XID50986.1]
  ACF3OH_12920 [XID51568.1]
GT4
  ACF3OH_06445 (BshA) [XID52964.1]
  ACF3OH_10750 [XID51147.1]
  ACF3OH_10865 [XID51169.1]
  ACF3OH_10855 [XID51167.1]
GT28
  ACF3OH_06800 [XID53030.1]
GT51
  ACF3OH_06505 [XID52976.1]
GT119
  ACF3OH_03275 [XID52395.1]
  ACF3OH_05220 [XID52730.1]
GT132
  ACF3OH_10815 [XID51159.1]
GT133
  ACF3OH_10720 [XID51141.1]
GTnc
  ACF3OH_10725 [XID51142.1]
  ACF3OH_10870 [XID51170.1]
CBM41+GH13+CBM41+CBM41+CBM48+GH13
  ACF3OH_10040 [XID53158.1]
CBM50
  ACF3OH_03990 [XID52513.1]
  ACF3OH_06255 [XID52929.1]
  ACF3OH_02740 [XID52289.1]
  ACF3OH_14040 [XID51759.1]
CBM50+CBM50
  ACF3OH_10915 [XID51177.1]
CBM50+CBM50+CBM50+CBM50
  ACF3OH_10800 [XID51156.1]

Together, these records describe Chryseomicrobium aureum WGS1526.